Tyrosine metabolism - Sinorhizobium mexicanum
KEGG pathway emx00350
Organism: Sinorhizobium mexicanum (Prokaryotes > Bacteria > Alphaproteobacteria > Sinorhizobium)
Projected from a reference pathway through KEGG orthologs, so not all of it need apply to this organism.
Class: Metabolism > Amino acid metabolism

Tyrosine degradation, tyrosine => homogentisate (module M00044, complete in this genome):
Step 1: L-Tyrosine <=> 3-(4-Hydroxyphenyl)pyruvate. L-Tyrosine + 2-Oxoglutarate <=> 3-(4-Hydroxyphenyl)pyruvate + L-Glutamate (R00734, EC 2.6.1.1, 2.6.1.57, 2.6.1.9). Catalysed by aspartate aminotransferase: FKV68_20275, FKV68_24020, FKV68_25860, FKV68_15010; histidinol-phosphate aminotransferase: FKV68_17115, FKV68_20170, hisC (FKV68_24435), FKV68_05740; aromatic-amino-acid transaminase: FKV68_01895.
Step 2: 3-(4-Hydroxyphenyl)pyruvate => Homogentisate. 3-(4-Hydroxyphenyl)pyruvate + Oxygen <=> Homogentisate + CO2 (R02521, EC 1.13.11.27). Catalysed by 4-hydroxyphenylpyruvate dioxygenase: hppD (FKV68_18525).
Step 3: Homogentisate => 4-Maleylacetoacetate. Homogentisate + Oxygen <=> 4-Maleylacetoacetate (R02519, EC 1.13.11.5). Catalysed by homogentisate 1,2-dioxygenase: hmgA (FKV68_18510).
Step 4: 4-Maleylacetoacetate <=> 4-Fumarylacetoacetate (R03181, EC 5.2.1.2). Catalysed by maleylacetoacetate isomerase: maiA (FKV68_18500).
Step 5: 4-Fumarylacetoacetate => Acetoacetate + Fumarate. Acetoacetate + Fumarate <=> 4-Fumarylacetoacetate + H2O (R01364, EC 3.7.1.2). Catalysed by fumarylacetoacetate (FAA) hydrolase: FKV68_18505.

Further reactions:
* 3,4-Dihydroxy-L-phenylalanine => Dopamine. 3,4-Dihydroxy-L-phenylalanine <=> Dopamine + CO2 (R02080, EC 4.1.1.28). Catalysed by aromatic-L-amino-acid/L-tryptophan decarboxylase: FKV68_00070.
* L-Tyrosine => Tyramine. L-Tyrosine <=> Tyramine + CO2 (R00736, EC 4.1.1.28). Catalysed by aromatic-L-amino-acid/L-tryptophan decarboxylase: FKV68_00070.
* 3-Fumarylpyruvate => Pyruvate + Fumarate. 3-Fumarylpyruvate + H2O <=> Fumarate + Pyruvate (R01085, EC 3.7.1.20). Catalysed by fumarylpyruvate hydrolase: FKV68_10945.
* 4-Hydroxyphenylacetaldehyde => 4-Hydroxyphenylethanol. 4-Hydroxyphenylethanol + NAD+ <=> 4-Hydroxyphenylacetaldehyde + NADH + H+ (R04304, EC 1.1.1.90). Catalysed by aryl-alcohol dehydrogenase: FKV68_09140.
* 2,4-Dihydroxyhept-2-enedioate => Succinate semialdehyde. Succinate semialdehyde + Pyruvate <=> 2,4-Dihydroxyhept-2-enedioate (R01647, EC 4.1.2.52). Catalysed by 4-hydroxy-2-oxoheptanedioate aldolase: FKV68_21205, FKV68_25200, FKV68_00085.
* Succinate semialdehyde => Succinate. Succinate semialdehyde + NAD+ + H2O <=> Succinate + NADH + H+ (R00713, EC 1.2.1.16). Catalysed by succinate-semialdehyde dehydrogenase / glutarate-semialdehyde dehydrogenase: FKV68_20990, FKV68_25255, FKV68_28250, FKV68_29470, gabD (FKV68_00075), FKV68_08475, FKV68_08700, FKV68_16710.
* Succinate semialdehyde => Succinate. Succinate semialdehyde + NADP+ + H2O <=> Succinate + NADPH + H+ (R00714, EC 1.2.1.16, 1.2.1.79). Catalysed by succinate-semialdehyde dehydrogenase / glutarate-semialdehyde dehydrogenase: FKV68_20990, FKV68_25255, FKV68_28250, FKV68_29470, gabD, FKV68_08475, FKV68_08700, FKV68_16710.
* 3,4-Dihydroxyphenylethyleneglycol <=> 3,4-Dihydroxymandelaldehyde. 3,4-Dihydroxyphenylethyleneglycol + NAD+ <=> 3,4-Dihydroxymandelaldehyde + NADH + H+ (R04880, EC 1.1.1.1). Catalysed by alcohol dehydrogenase: FKV68_23030, FKV68_05295; S-(hydroxymethyl)glutathione dehydrogenase / alcohol dehydrogenase: FKV68_32095, FKV68_33160, FKV68_00640, FKV68_00775, FKV68_07490; alcohol dehydrogenase, propanol-preferring: FKV68_32780, adhP (FKV68_04175).

Modules complete in this genome:
* Tyrosine degradation, tyrosine => homogentisate (M00044)
